L-arginine biosynthesis in Streptomyces spongiae

Class: Amino-acid biosynthesis. Proteins placed by automatic annotation (unreviewed entries).

Sub-pathway: N(2)-acetyl-L-ornithine from L-glutamate
Step 1 of 4: amino-acid N-acetyltransferase (EC 2.3.1.1); glutamate N-acetyltransferase (EC 2.3.1.35). Genes: argJ (FNH08_25830, A0A5N8XMF6), argJ (FNH08_40245, A0A5N8XUW4)
  L-glutamate + acetyl-CoA = N-acetyl-L-glutamate + CoA + H(+) [RHEA:24292]
  N(2)-acetyl-L-ornithine + L-glutamate = N-acetyl-L-glutamate + L-ornithine [RHEA:15349]
Step 2 of 4: acetylglutamate kinase (EC 2.7.2.8). Genes: argB (FNH08_25835, A0A5N8XPH1), argB (FNH08_40250, A0A5N8XWT1)
  N-acetyl-L-glutamate + ATP = N-acetyl-L-glutamyl 5-phosphate + ADP [RHEA:14629]
Step 3 of 4: N-acetyl-gamma-glutamyl-phosphate reductase (EC 1.2.1.38). Genes: argC (FNH08_25825, A0A5N8XLX7), argC (FNH08_40240, A0A5N8XUW5)
  N-acetyl-L-glutamate 5-semialdehyde + phosphate + NADP(+) = N-acetyl-L-glutamyl 5-phosphate + NADPH + H(+) [RHEA:21588]
Step 4 of 4: acetylornithine transaminase (EC 2.6.1.11). Genes: argD (FNH08_25840, A0A5N8XMW7), argD (FNH08_40255, A0A5N8XVA2)
  N(2)-acetyl-L-ornithine + 2-oxoglutarate = N-acetyl-L-glutamate 5-semialdehyde + L-glutamate [RHEA:18049]

Sub-pathway: carbamoyl phosphate from bicarbonate
Step 1 of 1: carbamoyl-phosphate synthase (glutamine-hydrolyzing) (EC 6.3.5.5). Genes: carA (FNH08_19190, A0A5N8XIB5)
  hydrogencarbonate + L-glutamine + 2 ATP + H2O = carbamoyl phosphate + L-glutamate + 2 ADP + phosphate + 2 H(+) [RHEA:18633]
  L-glutamine + H2O = L-glutamate + NH4(+) [RHEA:15889]
Step 1 of 1: carbamoyl-phosphate synthase (glutamine-hydrolyzing) (EC 6.3.5.5); carbamoyl-phosphate synthase (ammonia) (EC 6.3.4.16). Genes: carB (FNH08_19185, A0A5N8XIA8)
  hydrogencarbonate + L-glutamine + 2 ATP + H2O = carbamoyl phosphate + L-glutamate + 2 ADP + phosphate + 2 H(+) [RHEA:18633]
  hydrogencarbonate + NH4(+) + 2 ATP = carbamoyl phosphate + 2 ADP + phosphate + 2 H(+) [RHEA:18029]

Sub-pathway: L-arginine from L-ornithine and carbamoyl phosphate
Step 2 of 3: argininosuccinate synthase (EC 6.3.4.5). Genes: argG (FNH08_31975, A0A5N8XQF7)
  L-citrulline + L-aspartate + ATP = 2-(N(omega)-L-arginino)succinate + AMP + diphosphate + H(+) [RHEA:10932]
Step 3 of 3: argininosuccinate lyase (EC 4.3.2.1). Genes: argH (FNH08_29495, A0A5N8XP77)
  2-(N(omega)-L-arginino)succinate = fumarate + L-arginine [RHEA:24020]

Not placed at a step:
Other members. Genes: argR (FNH08_25845, A0A5N8XM50)
